L-valine biosynthesis in Sphingobium cupriresistens LL01

Class: Amino-acid biosynthesis. Proteins placed by automatic annotation (unreviewed entries).

Sub-pathway: L-valine from pyruvate
Step 1 of 4: acetolactate synthase (EC 2.2.1.6). Genes: V473_10070 (A0A0J7Y3M4), V473_10060 (A0A0J7Y422)
  2 pyruvate + H(+) = (2S)-2-acetolactate + CO2 [RHEA:25249]
Step 2 of 4: ketol-acid reductoisomerase (NADP(+)) (EC 1.1.1.86); ketol-acid reductoisomerase [NAD(P)(+)] (EC 1.1.1.383). Genes: ilvC (V473_10075, A0A0J8AW73)
  (2R)-2,3-dihydroxy-3-methylbutanoate + NADP(+) = (2S)-2-acetolactate + NADPH + H(+) [RHEA:22068]
  (2R,3R)-2,3-dihydroxy-3-methylpentanoate + NADP(+) = (S)-2-ethyl-2-hydroxy-3-oxobutanoate + NADPH + H(+) [RHEA:13493]
Step 3 of 4: dihydroxy-acid dehydratase (EC 4.2.1.9). Genes: ilvD (V473_13550, A0A0J7XVZ7)
  (2R)-2,3-dihydroxy-3-methylbutanoate = 3-methyl-2-oxobutanoate + H2O [RHEA:24809]
  (2R,3R)-2,3-dihydroxy-3-methylpentanoate = (S)-3-methyl-2-oxopentanoate + H2O [RHEA:27694]
Step 4 of 4: branched-chain-amino-acid transaminase (EC 2.6.1.42). Genes: V473_16855 (A0A0J7XS51)
  L-leucine + 2-oxoglutarate = 4-methyl-2-oxopentanoate + L-glutamate [RHEA:18321]
  L-valine + 2-oxoglutarate = 3-methyl-2-oxobutanoate + L-glutamate [RHEA:24813]
  L-isoleucine + 2-oxoglutarate = (S)-3-methyl-2-oxopentanoate + L-glutamate [RHEA:24801]
